Acetyl-CoA biosynthesis in Spirosoma arboris

Class: Metabolic intermediate biosynthesis. Proteins placed by automatic annotation (unreviewed entries).

Sub-pathway: acetyl-CoA from acetate
Step 1 of 2: acetate kinase (EC 2.7.2.1). Genes: ackA (GO755_03160, A0A7K1S5C4)
  acetate + ATP = acetyl phosphate + ADP [RHEA:11352]
Step 2 of 2: phosphate acetyltransferase (EC 2.3.1.8). Genes: GO755_03165 (A0A7K1S5L5)
  acetyl-CoA + phosphate = acetyl phosphate + CoA [RHEA:19521]
